S-adenosyl-L-methionine biosynthesis in Paracidovorax cattleyae

Class: Amino-acid biosynthesis. Proteins placed by automatic annotation (unreviewed entries).

Sub-pathway: S-adenosyl-L-methionine from L-methionine
Step 1 of 1: methionine adenosyltransferase (EC 2.5.1.6). Genes: metK (SAMN04489708_1198, A0A1H0UC47)
  L-methionine + ATP + H2O = S-adenosyl-L-methionine + phosphate + diphosphate [RHEA:21080]
